Lipoprotein biosynthesis (N-acyl transfer) in Paracidovorax wautersii

Class: Protein modification. Proteins placed by automatic annotation (unreviewed entries).

Member: apolipoprotein N-acyltransferase (EC 2.3.1.269). Genes: lnt (SAMN04489711_10813, A0A1I2ENM9)
  N-terminal S-1,2-diacyl-sn-glyceryl-L-cysteinyl-[lipoprotein] + a glycerophospholipid = N-acyl-S-1,2-diacyl-sn-glyceryl-L-cysteinyl-[lipoprotein] + a 2-acyl-sn-glycero-3-phospholipid + H(+) [RHEA:48228]
